Enterococcus casseliflavus KB1733
=================================

Carbohydrate-active enzymes of this genome, by CAZy family (locus or protein name [GenBank protein]).
Taxonomy ID: 37734
Lineage: cellular organisms; Bacteria; Bacillati; Bacillota; Bacilli; Lactobacillales; Enterococcaceae; Enterococcus
Glycoside Hydrolases (GH) in 116 proteins; GlycosylTransferases (GT) in 36 proteins; Polysaccharide Lyases (PL) in 2 proteins; Carbohydrate Esterases (CE) in 7 proteins; Auxiliary Activitys (AA) in 1 proteins; Carbohydrate-Binding Modules (CBM) in 17 proteins

GH1 (26): ECKB_26620 (fragment) [BFI79696.1]; ECKB_27500 [BFI79784.1]; ECKB_24470 [BFI79481.1]; ECKB_11320 (AscB) [BFI78166.1]; ECKB_27950 (LacG) [BFI79829.1]; ECKB_12410 (BglA) [BFI78275.1]; ECKB_28700 (BglA) [BFI79904.1]; ECKB_12800 (Bglh3) [BFI78314.1]; ECKB_09160 [BFI77950.1]; ECKB_10490 (BglB) [BFI78083.1]; ECKB_00690 (BglA) [BFI77103.1]; ECKB_01580 (CelA) [BFI77192.1]; ECKB_01510 (BglB) [BFI77185.1]; ECKB_01470 (Bglb2) [BFI77181.1]; ECKB_12330 [BFI78267.1]; ECKB_31310 [BFI80165.1]; ECKB_00630 [BFI77097.1]; ECKB_05360 [BFI77570.1]; ECKB_08190 [BFI77853.1]; ECKB_27460 (BglA) [BFI79780.1]; ECKB_26630 (fragment) [BFI79697.1]; ECKB_110 (BglC) [BFI80363.1]; ECKB_13810 (AscB) [BFI78415.1]; ECKB_28740 [BFI79908.1]; ECKB_08100 (CelA) [BFI77844.1]; ECKB_08380 [BFI77872.1]
GH2 (3): ECKB_27160 (UidA) [BFI79750.1]; ECKB_09640 (BgA) [BFI77998.1]; ECKB_32030 [BFI80237.1]
GH3 (6): ECKB_28750 [BFI79909.1]; ECKB_11030 [BFI78137.1]; ECKB_16510 [BFI78685.1]; ECKB_12370 [BFI78271.1]; ECKB_09610 [BFI77995.1]; ECKB_03560 [BFI77390.1]
GH4 (5): ECKB_29680 (MalH) [BFI80002.1]; ECKB_20350 (Glva2) [BFI79069.1]; ECKB_27810 [BFI79815.1]; ECKB_05400 [BFI77574.1]; ECKB_13800 (LicH) [BFI78414.1]
GH5 (1): ECKB_06740 [BFI77708.1]
GH13 (1): ECKB_15270 (AmyL) [BFI78561.1]
GH20 (2): ECKB_28830 (GcnA) [BFI79917.1]; ECKB_28870 [BFI79921.1]
GH23 (1): ECKB_23280 [BFI79362.1]
GH27 (1): ECKB_04560 [BFI77490.1]
GH28 (3): ECKB_20170 [BFI79051.1]; ECKB_26510 (fragment) [BFI79685.1]; ECKB_26520 [BFI79686.1]
GH29 (3): ECKB_28850 [BFI79919.1]; ECKB_27360 [BFI79770.1]; ECKB_28800 [BFI79914.1]
GH31 (2): ECKB_04550 [BFI77489.1]; ECKB_27440 [BFI79778.1]
GH32 (2): ECKB_09960 (SacA) [BFI78030.1]; ECKB_31960 (SacA) [BFI80230.1]
GH35 (2): ECKB_02370 [BFI77271.1]; ECKB_14020 [BFI78436.1]
GH36 (2): ECKB_10270 [BFI78061.1]; ECKB_11380 (MelA) [BFI78172.1]
GH38 (3): ECKB_28760 [BFI79910.1]; ECKB_10470 [BFI78081.1]; ECKB_07790 [BFI77813.1]
GH39 (1): ECKB_02070 [BFI77241.1]
GH42 (4): ECKB_14010 (LacZ) [BFI78435.1]; ECKB_10670 (GanA) [BFI78101.1]; ECKB_10280 (GanA) [BFI78062.1]; ECKB_23570 (BgaB) [BFI79391.1]
GH43 (3): ECKB_16500 [BFI78684.1]; ECKB_04510 [BFI77485.1]; ECKB_04500 (XsA) [BFI77484.1]
GH43+CBM91 (4): ECKB_06770 [BFI77711.1]; ECKB_27570 (XynB) [BFI79791.1]; ECKB_20130 (XynB) [BFI79047.1]; ECKB_27430 [BFI79777.1]
GH51 (2): ECKB_04520 (Abf2) [BFI77486.1]; ECKB_04860 (AbfA) [BFI77520.1]
GH53+CBM61 (1): ECKB_27920 (GalA) [BFI79826.1]
GH65 (3): ECKB_27330 [BFI79767.1]; ECKB_29730 [BFI80007.1]; ECKB_00440 [BFI77078.1]
GH73 (5): ECKB_12070 [BFI78241.1]; ECKB_19900 [BFI79024.1]; ECKB_01890 [BFI77223.1]; ECKB_17570 [BFI78791.1]; ECKB_03330 [BFI77367.1]
GH73+CBM50 (3): ECKB_11620 [BFI78196.1]; ECKB_00850 [BFI77119.1]; ECKB_17690 (AmiC) [BFI78803.1]
GH73+CBM50+CBM50+CBM50+CBM50+CBM50 (1): ECKB_30570 [BFI80091.1]
GH78 (2): ECKB_19120 [BFI78946.1]; ECKB_09600 [BFI77994.1]
GH85+CBM32 (1): ECKB_04650 [BFI77499.1]
GH88 (2): ECKB_04950 [BFI77529.1]; ECKB_02360 [BFI77270.1]
GH92 (1): ECKB_10440 [BFI78078.1]
GH94 (1): ECKB_03570 [BFI77391.1]
GH105 (2): ECKB_20180 [BFI79052.1]; ECKB_26600 [BFI79694.1]
GH106 (1): ECKB_08660 [BFI77900.1]
GH115 (1): ECKB_16320 [BFI78666.1]
GH123 (1): ECKB_12430 [BFI78277.1]
GH125 (1): ECKB_10460 [BFI78080.1]
GH127 (1): ECKB_04640 [BFI77498.1]
GH140 (1): ECKB_00600 [BFI77094.1]
GH154 (3): ECKB_04940 [BFI77528.1]; ECKB_04890 [BFI77523.1]; ECKB_02340 [BFI77268.1]
GH170 (4): ECKB_21300 [BFI79164.1]; ECKB_17830 [BFI78817.1]; ECKB_12660 [BFI78300.1]; ECKB_03900 [BFI77424.1]
GT2 (13): ECKB_31260 [BFI80160.1]; ECKB_22030 (YcbB) [BFI79237.1]; ECKB_22210 [BFI79255.1]; ECKB_11790 [BFI78213.1]; ECKB_08630 (BcsA) [BFI77897.1]; ECKB_22220 [BFI79256.1]; ECKB_11760 [BFI78210.1]; ECKB_08170 (YijG) [BFI77851.1]; ECKB_22200 [BFI79254.1]; ECKB_23760 (CpsiaJ) [BFI79410.1]; ECKB_01990 (CrtQ) [BFI77233.1]; ECKB_21920 [BFI79226.1]; ECKB_08620 [BFI77896.1]
GT2+GT4 (1): ECKB_22120 (RgpF) [BFI79246.1]
GT4 (6): ECKB_14360 [BFI78470.1]; ECKB_14350 [BFI78469.1]; ECKB_11810 [BFI78215.1]; ECKB_11780 [BFI78212.1]; ECKB_05820 [BFI77616.1]; ECKB_22110 [BFI79245.1]
GT5 (1): ECKB_21420 (GlgA) [BFI79176.1]
GT8 (1): ECKB_30930 [BFI80127.1]
GT26 (1): ECKB_05790 [BFI77613.1]
GT28 (1): ECKB_25180 (MurG) [BFI79552.1]
GT32 (1): ECKB_26260 [BFI79660.1]
GT35 (1): ECKB_21410 (GlgP) [BFI79175.1]
GT51 (3): ECKB_17530 (PonA) [BFI78787.1]; ECKB_13590 (Pbp1B) [BFI78393.1]; ECKB_30480 (Pbp2A) [BFI80082.1]
GT119 (4): ECKB_18290 [BFI78863.1]; ECKB_29490 (FtsW) [BFI79983.1]; ECKB_15350 (Ftsw2) [BFI78569.1]; ECKB_18280 [BFI78862.1]
GTnc (2): ECKB_22010 [BFI79235.1]; ECKB_22040 [BFI79238.1]
PL26 (1): ECKB_26470 (YetA) [BFI79681.1]
PL33 (1): ECKB_04910 [BFI77525.1]
CE4 (2): ECKB_11900 [BFI78224.1]; ECKB_32920 [BFI80326.1]
CE7 (1): ECKB_03540 (fragment) [BFI77388.1]
CE8 (1): ECKB_20150 [BFI79049.1]
CE9 (1): ECKB_19990 (NagA) [BFI79033.1]
CE12 (1): ECKB_20270 [BFI79061.1]
CE12+GH42 (1): ECKB_26430 [BFI79677.1]
AA10+CBM12 (1): ECKB_31740 (ChB) [BFI80208.1]
CBM34+GH13 (1): ECKB_28160 [BFI79850.1]
CBM48+GH13 (2): ECKB_21450 (GlgB) [BFI79179.1]; ECKB_00520 [BFI77086.1]
CBM50 (3): ECKB_23120 [BFI79346.1]; ECKB_06710 [BFI77705.1]; ECKB_27270 [BFI79761.1]